AGORA2 Bacteroides cellulosilyticus ERR2221262: Transport, periplasmatic (part 1 of 2)
Organism: Bacteroides cellulosilyticus ERR2221262
324 reactions.

reaction | equation | compartment | EC | gene rule | PMID
1,2-Diacyl-sn-glycerol (dioctadecanoyl, n-C18:0) diffusion extracellular to periplasm | 1,2-Diacyl-sn-glycerol (dioctadecanoyl, n-C18:0) [extracellular space] <=> 1,2-Diacyl-sn-glycerol (dioctadecanoyl, n-C18:0) [periplasm] | several | - | - | -
1,2 diacylglycerol transport (extracellular to cytoplasm, n-C18:0), periplasmatic | 1,2-Diacyl-sn-glycerol (dioctadecanoyl, n-C18:0) [periplasm] => 1,2-Diacyl-sn-glycerol (dioctadecanoyl, n-C18:0) [cytosol] | several | - | - | -
(S)-propane-1,2-diol diffusion extracellular to periplasm | (S)-propane-1,2-diol [extracellular space] <=> (S)-propane-1,2-diol [periplasm] | several | - | - | -
S-Propane-1,2-diol facilitated transport, periplasmatic | (S)-propane-1,2-diol [periplasm] <=> (S)-propane-1,2-diol [cytosol] | several | - | - | -
meso-2,6-Diaminoheptanedioate diffusion extracellular to periplasm | meso-2,6-Diaminoheptanedioate [extracellular space] <=> meso-2,6-Diaminoheptanedioate [periplasm] | several | - | - | -
meso-2,6-Diaminoheptanedioate transport via proton symport, reversible, periplasmatic | meso-2,6-Diaminoheptanedioate [periplasm] + H+ [periplasm] <=> meso-2,6-Diaminoheptanedioate [cytosol] + H+ [cytosol] | several | - | - | -
4-Aminobenzoate diffusion extracellular to periplasm | 4-Aminobenzoate [extracellular space] <=> 4-Aminobenzoate [periplasm] | several | - | - | -
4-aminobenzoic acid transport via proton symport, periplasmatic | 4-Aminobenzoate [periplasm] + H+ [periplasm] => 4-Aminobenzoate [cytosol] + H+ [cytosol] | several | - | - | -
Dimer GalNAc-GlcA diffusion extracellular to periplasm | Dimer GalNAc-GlcA [extracellular space] <=> Dimer GalNAc-GlcA [periplasm] | several | - | - | -
Dimer GalNAc-IdoA2S diffusion extracellular to periplasm | Dimer GalNAc-IdoA2S [extracellular space] <=> Dimer GalNAc-IdoA2S [periplasm] | several | - | - | -
Dimer GalNAc-IdoA diffusion extracellular to periplasm | Dimer GalNAc-IdoA [extracellular space] <=> Dimer GalNAc-IdoA [periplasm] | several | - | - | -
N-acetyl-D-galactosamine diffusion extracellular to periplasm | N-acetyl-D-galactosamine [extracellular space] <=> N-acetyl-D-galactosamine [periplasm] | several | - | - | -
N-acetylgalactosamine reversible transport via proton symport, periplasmatic | N-acetyl-D-galactosamine [periplasm] + H+ [periplasm] <=> N-acetyl-D-galactosamine [cytosol] + H+ [cytosol] | several | - | - | -
N-acetyl-D-glucosamine diffusion extracellular to periplasm | N-acetyl-D-glucosamine [extracellular space] <=> N-acetyl-D-glucosamine [periplasm] | several | - | - | -
acgam[c] transport via proton symport, periplasmatic | N-acetyl-D-glucosamine [periplasm] + H+ [periplasm] <=> N-acetyl-D-glucosamine [cytosol] + H+ [cytosol] | several | - | - | -
acetate diffusion extracellular to periplasm | Acetate [extracellular space] <=> Acetate [periplasm] | several | - | - | -
acetate transporter, periplasmatic | Acetate [periplasm] <=> Acetate [cytosol] | several | - | - | -
Adenine diffusion extracellular to periplasm | Adenine [extracellular space] <=> Adenine [periplasm] | several | - | - | -
adenine transport in via proton symport, periplasmatic | Adenine [periplasm] + H+ [periplasm] => Adenine [cytosol] + H+ [cytosol] | several | - | - | -
Adenosine diffusion extracellular to periplasm | Adenosine [extracellular space] <=> Adenosine [periplasm] | several | - | - | -
Adenosine Transport Cnt3, periplasmatic | Adenosine [periplasm] + H+ [periplasm] <=> Adenosine [cytosol] + H+ [cytosol] | several | - | - | -
Adenosylcobalamin diffusion extracellular to periplasm | Adenosylcobalamin [extracellular space] <=> Adenosylcobalamin [periplasm] | several | - | - | -
Adenosylcobalamin transport via ABC system, periplasmatic | Adenosylcobalamin [periplasm] + ATP [cytosol] + H2O [cytosol] => Adenosylcobalamin [cytosol] + ADP [cytosol] + H+ [cytosol] + phosphate [cytosol] | several | - | - | -
L-alanine diffusion extracellular to periplasm | L-alanine [extracellular space] <=> L-alanine [periplasm] | several | - | - | -
L-Alanine Reversible Transport via Proton Symport, periplasmatic | L-alanine [periplasm] + H+ [periplasm] <=> L-alanine [cytosol] + H+ [cytosol] | several | - | - | -
Amylopectin, 900 repeat units diffusion extracellular to periplasm | Amylopectin, 900 repeat units [extracellular space] <=> Amylopectin, 900 repeat units [periplasm] | several | - | - | -
amylose (n=300 repeat units, alpha-1,4-glc) diffusion extracellular to periplasm | amylose (n=300 repeat units, alpha-1,4-glc) [extracellular space] <=> amylose (n=300 repeat units, alpha-1,4-glc) [periplasm] | several | - | - | -
Arabinan, polymer of 1,5-a-L-linked arabinofuranose units substituted by 1,3 or 1,2 linked branches, MW ~ 15000 Da (REF: www.meg... <Preview truncated at 128 characters> | Arabinan [extracellular space] <=> Arabinan [periplasm] | several | - | - | -
Larch arabinogalactan, gal/ara 6:1, small amount of glcur, MW ~ 116000 diffusion extracellular to periplasm | Larch arabinogalactan [extracellular space] <=> Larch arabinogalactan [periplasm] | several | - | - | -
Arabinoxylan, 30 xyl_D, 18 arab_L, 3 gal, 3 glc_D diffusion extracellular to periplasm | Arabinoxylan [extracellular space] <=> Arabinoxylan [periplasm] | several | - | - | -
Arabinotriose diffusion extracellular to periplasm | Arabinotriose [extracellular space] <=> Arabinotriose [periplasm] | several | - | - | -
L-arabinose diffusion extracellular to periplasm | L-arabinose [extracellular space] <=> L-arabinose [periplasm] | several | - | - | -
L-arabinose transport via ABC system, periplasmatic | L-arabinose [periplasm] + ATP [cytosol] + H2O [cytosol] => ADP [cytosol] + L-arabinose [cytosol] + H+ [cytosol] + phosphate [cytosol] | several | 3.6.3.17 | - | -
L-arginine diffusion extracellular to periplasm | L-arginine [extracellular space] <=> L-arginine [periplasm] | several | - | - | -
L arginine transport in via proton symport, periplasmatic | L-arginine [periplasm] + H+ [periplasm] => L-arginine [cytosol] + H+ [cytosol] | several | - | - | -
Arsenobetaine diffusion extracellular to periplasm | Arsenobetaine [extracellular space] <=> Arsenobetaine [periplasm] | several | - | - | -
arsenobetaine transport in via proton symport, periplasmatic | Arsenobetaine [periplasm] + H+ [periplasm] <=> Arsenobetaine [cytosol] + H+ [cytosol] | several | - | - | -
L-asparagine diffusion extracellular to periplasm | L-asparagine [extracellular space] <=> L-asparagine [periplasm] | several | - | - | -
L-asparagine reversible transport via proton symport, periplasmatic | L-asparagine [periplasm] + H+ [periplasm] <=> L-asparagine [cytosol] + H+ [cytosol] | several | - | - | -
L-aspartate diffusion extracellular to periplasm | L-aspartate [extracellular space] <=> L-aspartate [periplasm] | several | - | - | -
L-aspartate reversible transport via proton symport, periplasmatic | L-aspartate [periplasm] + H+ [periplasm] <=> L-aspartate [cytosol] + H+ [cytosol] | several | - | - | -
beta-glucans diffusion extracellular to periplasm | beta-glucans [extracellular space] <=> beta-glucans [periplasm] | several | - | - | -
Biotin diffusion extracellular to periplasm | Biotin [extracellular space] <=> Biotin [periplasm] | several | - | - | -
Biotin transport via ABC system, periplasmatic | ATP [cytosol] + Biotin [periplasm] + H2O [cytosol] => ADP [cytosol] + Biotin [cytosol] + H+ [cytosol] + phosphate [cytosol] | several | - | - | -
calcium(2+) diffusion extracellular to periplasm | calcium(2+) [extracellular space] <=> calcium(2+) [periplasm] | several | 3.6.3.8 | - | -
citrate-ca2[c]:H+ symporter, periplasmatic | calcium(2+) [periplasm] + Citrate [periplasm] + H+ [periplasm] <=> calcium(2+) [cytosol] + Citrate [cytosol] + H+ [cytosol] | several | - | - | -
Cob(I)alamin diffusion extracellular to periplasm | Cob(I)alamin [extracellular space] <=> Cob(I)alamin [periplasm] | several | - | - | -
Cob(1)alamin transport via ABC system, periplasmatic | ATP [cytosol] + Cob(I)alamin [periplasm] + H2O [cytosol] => ADP [cytosol] + Cob(I)alamin [cytosol] + H+ [cytosol] + phosphate [cytosol] | several | 3.6.3.33 | - | -
Cob(II)alamin diffusion extracellular to periplasm | Cob(II)alamin [extracellular space] <=> Cob(II)alamin [periplasm] | several | - | - | -
Cob(II)alamin transport via ABC system, periplasmatic | ATP [cytosol] + Cob(II)alamin [periplasm] + H2O [cytosol] => ADP [cytosol] + Cob(II)alamin [cytosol] + H+ [cytosol] + phosphate [cytosol] | several | - | - | -
cadmium transport out via ABC system, periplasmatic | ATP [cytosol] + Cadmium [cytosol] + H2O [cytosol] => ADP [cytosol] + Cadmium [periplasm] + H+ [cytosol] + phosphate [cytosol] | several | - | - | -
cadmium transport out via antiport, reversible, periplasmatic | Cadmium [cytosol] + H+ [periplasm] + potassium [periplasm] <=> Cadmium [periplasm] + H+ [cytosol] + potassium [cytosol] | several | - | - | -
Cadmium diffusion extracellular to periplasm | Cadmium [extracellular space] <=> Cadmium [periplasm] | several | - | - | -
potassium transport via uniport reversible (facilitated diffusion), periplasmatic | potassium [periplasm] <=> potassium [cytosol] | several | - | - | -
potassium proton antiporter irreversible, periplasmatic | H+ [periplasm] + potassium [cytosol] => H+ [cytosol] + potassium [periplasm] | several | - | - | -
potassium diffusion extracellular to periplasm | potassium [extracellular space] <=> potassium [periplasm] | several | - | - | -
ZN2t4, periplasmatic | H+ [periplasm] + potassium [periplasm] + Zinc [cytosol] <=> H+ [cytosol] + potassium [cytosol] + Zinc [periplasm] | several | - | - | -
Zinc diffusion extracellular to periplasm | Zinc [extracellular space] <=> Zinc [periplasm] | several | - | - | -
zinc transport via ABC system, periplasmatic | ATP [cytosol] + H2O [cytosol] + Zinc [periplasm] => ADP [cytosol] + H+ [cytosol] + phosphate [cytosol] + Zinc [cytosol] | several | 3.6.3.5 | - | -
cellobiose diffusion extracellular to periplasm | cellobiose [extracellular space] <=> cellobiose [periplasm] | several | - | - | -
Cellobiose transport via ATP transporter, periplasmatic | ATP [cytosol] + cellobiose [periplasm] + H2O [cytosol] => ADP [cytosol] + cellobiose [cytosol] + H+ [cytosol] + phosphate [cytosol] | several | - | - | -
Cholesterol uptake (extracellular), periplasmatic | cholesterol [periplasm] => cholesterol [cytosol] | several | - | - | -
Citrate diffusion extracellular to periplasm | Citrate [extracellular space] <=> Citrate [periplasm] | several | - | - | -
Chloride diffusion extracellular to periplasm | Chloride [extracellular space] <=> Chloride [periplasm] | several | - | - | -
Major Facilitator(MFS) TCDB:2.A.1.14.6, periplasmatic | Chloride [periplasm] <=> Chloride [cytosol] | several | - | - | -
carbon dioxide diffusion extracellular to periplasm | CO2 [extracellular space] <=> CO2 [periplasm] | several | - | - | -
CO2 Transporter via Diffusion, periplasmatic | CO2 [periplasm] <=> CO2 [cytosol] | several | - | - | -
Co2+ diffusion extracellular to periplasm | Co2+ [extracellular space] <=> Co2+ [periplasm] | several | - | - | -
Cobalt transport via ABC system, periplasmatic | ATP [cytosol] + Co2+ [periplasm] + H2O [cytosol] => ADP [cytosol] + Co2+ [cytosol] + H+ [cytosol] + phosphate [cytosol] | several | - | - | -
chromate transport out via proton antiport, periplasmatic | chromate [cytosol] + H+ [periplasm] <=> chromate [periplasm] + H+ [cytosol] | several | - | - | -
chromate diffusion extracellular to periplasm | chromate [extracellular space] <=> chromate [periplasm] | several | - | - | -
Not degradable product CSABCPASE_A/B, Gal4S-Gal-Xyl-L-Ser-protein diffusion extracellular to periplasm | Not degradable product CSABCPASE_A/B, Gal4S-Gal-Xyl-L-Ser-protein [extracellular space] <=> Not degradable product CSABCPASE_A/B, Gal4S-Gal-Xyl-L-Ser-protein [periplasm] | several | - | - | -
Dimer GalNAc4S-GlcA diffusion extracellular to periplasm | Dimer GalNAc4S-GlcA [extracellular space] <=> Dimer GalNAc4S-GlcA [periplasm] | several | - | - | -
chondroitin sulfate A (GalNAc4S-GlcA) proteoglycan diffusion extracellular to periplasm | chondroitin sulfate A (GalNAc4S-GlcA) proteoglycan [extracellular space] <=> chondroitin sulfate A (GalNAc4S-GlcA) proteoglycan [periplasm] | several | - | - | -
Dimer GalNAc4S-IdoA2S diffusion extracellular to periplasm | Dimer GalNAc4S-IdoA2S [extracellular space] <=> Dimer GalNAc4S-IdoA2S [periplasm] | several | - | - | -
chondroitin sulfate B / dermatan sulfate (IdoA2S-GalNAc4S) proteoglycan diffusion extracellular to periplasm | chondroitin sulfate B / dermatan sulfate (IdoA2S-GalNAc4S) proteoglycan [extracellular space] <=> chondroitin sulfate B / dermatan sulfate (IdoA2S-GalNAc4S) proteoglycan [periplasm] | several | - | - | -
Dimer GalNAc6S-GlcA diffusion extracellular to periplasm | Dimer GalNAc6S-GlcA [extracellular space] <=> Dimer GalNAc6S-GlcA [periplasm] | several | - | - | -
Not degradable product CSABCPASE_C, Gal6S-Gal-Xyl-L-Ser-protein diffusion extracellular to periplasm | Not degradable product CSABCPASE_C, Gal6S-Gal-Xyl-L-Ser-protein [extracellular space] <=> Not degradable product CSABCPASE_C, Gal6S-Gal-Xyl-L-Ser-protein [periplasm] | several | - | - | -
chondroitin sulfate C (GalNAc6S-GlcA) proteoglycan diffusion extracellular to periplasm | chondroitin sulfate C (GalNAc6S-GlcA) proteoglycan [extracellular space] <=> chondroitin sulfate C (GalNAc6S-GlcA) proteoglycan [periplasm] | several | - | - | -
Cu2+ diffusion extracellular to periplasm | Cu2+ [extracellular space] <=> Cu2+ [periplasm] | several | - | - | -
Copper transport via ABC system, periplasmatic | ATP [cytosol] + Cu2+ [periplasm] + H2O [cytosol] => ADP [cytosol] + Cu2+ [cytosol] + H+ [cytosol] + phosphate [cytosol] | several | - | - | -
Copper export via ATPase, periplasmatic | ATP [cytosol] + Cu2+ [cytosol] + H2O [cytosol] => ADP [cytosol] + Cu2+ [periplasm] + H+ [cytosol] + phosphate [cytosol] | several | - | - | -
L-cysteine diffusion extracellular to periplasm | L-cysteine [extracellular space] <=> L-cysteine [periplasm] | several | - | - | -
L-cysteine reversible transport via proton symport, periplasmatic | L-cysteine [periplasm] + H+ [periplasm] <=> L-cysteine [cytosol] + H+ [cytosol] | several | - | - | -
Cytidine diffusion extracellular to periplasm | Cytidine [extracellular space] <=> Cytidine [periplasm] | several | - | - | -
Cytidine Transport in via Proton Symport, Reversible, periplasmatic | Cytidine [periplasm] + H+ [periplasm] <=> Cytidine [cytosol] + H+ [cytosol] | several | - | - | -
2-deoxyadenosine diffusion extracellular to periplasm | 2-deoxyadenosine [extracellular space] <=> 2-deoxyadenosine [periplasm] | several | - | - | -
deoxyadenosine transport in via proton symport reversible, periplasmatic | 2-deoxyadenosine [periplasm] + H+ [periplasm] <=> 2-deoxyadenosine [cytosol] + H+ [cytosol] | several | - | - | -
Deoxycytidine diffusion extracellular to periplasm | Deoxycytidine [extracellular space] <=> Deoxycytidine [periplasm] | several | - | - | -
deoxycytidine transport in via proton symport reversible, periplasmatic | Deoxycytidine [periplasm] + H+ [periplasm] <=> Deoxycytidine [cytosol] + H+ [cytosol] | several | - | - | -
Dextran 40, 1,6-alpha-D-Glucan diffusion extracellular to periplasm | Dextran 40, 1,6-alpha-D-Glucan [extracellular space] <=> Dextran 40, 1,6-alpha-D-Glucan [periplasm] | several | - | - | -
Deoxyguanosine diffusion extracellular to periplasm | Deoxyguanosine [extracellular space] <=> Deoxyguanosine [periplasm] | several | - | - | -
deoxyguanosine transport in via proton symport, periplasmatic | Deoxyguanosine [periplasm] + H+ [periplasm] => Deoxyguanosine [cytosol] + H+ [cytosol] | several | - | - | -
Deoxyinosine diffusion extracellular to periplasm | Deoxyinosine [extracellular space] <=> Deoxyinosine [periplasm] | several | - | - | -
deoxyinosine transport in via proton symport, periplasmatic | Deoxyinosine [periplasm] + H+ [periplasm] => Deoxyinosine [cytosol] + H+ [cytosol] | several | - | - | -
Deoxyuridine diffusion extracellular to periplasm | Deoxyuridine [extracellular space] <=> Deoxyuridine [periplasm] | several | - | - | -
deoxyuridine transport in via proton symport, periplasmatic | Deoxyuridine [periplasm] + H+ [periplasm] => Deoxyuridine [cytosol] + H+ [cytosol] | several | - | - | -
Fe2+ diffusion extracellular to periplasm | Fe2+ [extracellular space] <=> Fe2+ [periplasm] | several | - | - | -
iron (II) transport via ABC system, periplasmatic | ATP [cytosol] + Fe2+ [periplasm] + H2O [cytosol] => ADP [cytosol] + Fe2+ [cytosol] + H+ [cytosol] + phosphate [cytosol] | several | - | - | -
Fe3+ diffusion extracellular to periplasm | Fe3+ [extracellular space] <=> Fe3+ [periplasm] | several | - | - | -
iron (III) transport via ABC system, periplasmatic | ATP [cytosol] + Fe3+ [periplasm] + H2O [cytosol] => ADP [cytosol] + Fe3+ [cytosol] + H+ [cytosol] + phosphate [cytosol] | several | 3.6.3.30 | - | -
Folate diffusion extracellular to periplasm | Folate [extracellular space] <=> Folate [periplasm] | several | - | - | -
Folate transport via ECF transporter, periplasmatic | ATP [cytosol] + Folate [periplasm] + H2O [cytosol] => ADP [cytosol] + Folate [cytosol] + H+ [cytosol] + phosphate [cytosol] | several | - | - | -
Formate diffusion extracellular to periplasm | Formate [extracellular space] <=> Formate [periplasm] | several | - | - | -
formate transport via diffusion, periplasmatic | Formate [periplasm] <=> Formate [cytosol] | several | - | - | -
D-Fructose diffusion extracellular to periplasm | D-Fructose [extracellular space] <=> D-Fructose [periplasm] | several | - | - | -
D-fructose transport in via proton symport reversible, periplasmatic | D-Fructose [periplasm] + H+ [periplasm] <=> D-Fructose [cytosol] + H+ [cytosol] | several | - | - | -
L-fucose diffusion extracellular to periplasm | L-fucose [extracellular space] <=> L-fucose [periplasm] | several | - | - | -
L-fucose transport via proton symport (2 per proton), periplasmatic | 2 L-fucose [periplasm] + H+ [periplasm] <=> 2 L-fucose [cytosol] + H+ [cytosol] | several | - | - | -
Fumarate diffusion extracellular to periplasm | Fumarate [extracellular space] <=> Fumarate [periplasm] | several | - | - | -
fumarate irreversible transport via symport, periplasmatic | Fumarate [periplasm] + H+ [periplasm] => Fumarate [cytosol] + H+ [cytosol] | several | - | - | -
Carob galactomannan, Gal:Man ratio 22/78. 220 gal, 780 man assumed diffusion extracellular to periplasm | Carob galactomannan [extracellular space] <=> Carob galactomannan [periplasm] | several | - | - | -
galacturonate transport in via proton symport, periplasmatic | D-Galacturonate [cytosol] + H+ [cytosol] <=> D-Galacturonate [periplasm] + H+ [periplasm] | several | - | - | -
D-Galacturonate diffusion extracellular to periplasm | D-Galacturonate [extracellular space] <=> D-Galacturonate [periplasm] | several | - | - | -
D-Galactose diffusion extracellular to periplasm | D-Galactose [extracellular space] <=> D-Galactose [periplasm] | several | - | - | -
D-galactose transport via ABC system, periplasmatic | ATP [cytosol] + D-Galactose [periplasm] + H2O [cytosol] => ADP [cytosol] + D-Galactose [cytosol] + H+ [cytosol] + phosphate [cytosol] | several | 3.6.3.17 | - | -
Glucosamine 2,6-sulfate diffusion extracellular to periplasm | Glucosamine 2,6-sulfate [extracellular space] <=> Glucosamine 2,6-sulfate [periplasm] | several | - | - | -
D-Glucosamine diffusion extracellular to periplasm | D-Glucosamine [extracellular space] <=> D-Glucosamine [periplasm] | several | - | - | -
glucosamine transport (proton symport), periplasmatic | D-Glucosamine [periplasm] + H+ [periplasm] <=> D-Glucosamine [cytosol] + H+ [cytosol] | several | - | - | -
Konjac glucomannan, MW 77,500 (PMID:17962981), Man:Glc ~ 2:1. -> 286 man, 143 glc_D diffusion extracellular to periplasm | Konjac glucomannan [extracellular space] <=> Konjac glucomannan [periplasm] | several | - | - | -
D-glucuronate diffusion extracellular to periplasm | D-glucuronate [extracellular space] <=> D-glucuronate [periplasm] | several | - | - | -
glucuronate transport in via proton symport, periplasmatic | D-glucuronate [periplasm] + H+ [periplasm] <=> D-glucuronate [cytosol] + H+ [cytosol] | several | - | - | -
D-glucose diffusion extracellular to periplasm | D-glucose [extracellular space] <=> D-glucose [periplasm] | several | - | - | -
D-glucose transport via ABC system, periplasmatic | ATP [cytosol] + D-glucose [periplasm] + H2O [cytosol] => ADP [cytosol] + D-glucose [cytosol] + H+ [cytosol] + phosphate [cytosol] | several | 3.6.3.17 | - | -
L-glutamine diffusion extracellular to periplasm | L-glutamine [extracellular space] <=> L-glutamine [periplasm] | several | - | - | -
L-glutamine reversible transport via proton symport, periplasmatic | L-glutamine [periplasm] + H+ [periplasm] <=> L-glutamine [cytosol] + H+ [cytosol] | several | - | - | -
L-glutamate diffusion extracellular to periplasm | L-glutamate [extracellular space] <=> L-glutamate [periplasm] | several | - | - | -
L-glutamate transport via proton symport, reversible, periplasmatic | L-glutamate [periplasm] + H+ [periplasm] <=> L-glutamate [cytosol] + H+ [cytosol] | several | - | - | -
glycine betaine diffusion extracellular to periplasm | glycine betaine [extracellular space] <=> glycine betaine [periplasm] | several | - | - | -
Glycine betaine transport via proton symport, reversible, periplasmatic | glycine betaine [periplasm] + H+ [periplasm] <=> glycine betaine [cytosol] + H+ [cytosol] | several | - | - | -
Glycerol diffusion extracellular to periplasm | Glycerol [extracellular space] <=> Glycerol [periplasm] | several | - | - | -
Glycerol Transport via Channel, periplasmatic | Glycerol [cytosol] <=> Glycerol [periplasm] | several | - | - | -
glycogen, structure 2 (glycogenin-1,6-{7[1,4-Glc], 4[1,4-Glc]}) diffusion extracellular to periplasm | glycogen, structure 2 (glycogenin-1,6-{7[1,4-Glc], 4[1,4-Glc]}) [extracellular space] <=> glycogen, structure 2 (glycogenin-1,6-{7[1,4-Glc], 4[1,4-Glc]}) [periplasm] | several | - | - | -
glycogen, structure 4 (glycogenin-1,6-{2[1,4-Glc], [1,4-Glc]}) diffusion extracellular to periplasm | glycogen, structure 4 (glycogenin-1,6-{2[1,4-Glc], [1,4-Glc]}) [extracellular space] <=> glycogen, structure 4 (glycogenin-1,6-{2[1,4-Glc], [1,4-Glc]}) [periplasm] | several | - | - | -
glycogen, structure 5 (glycogenin-2[1,4-Glc]) diffusion extracellular to periplasm | glycogen, structure 5 (glycogenin-2[1,4-Glc]) [extracellular space] <=> glycogen, structure 5 (glycogenin-2[1,4-Glc]) [periplasm] | several | - | - | -
Glycine diffusion extracellular to periplasm | Glycine [extracellular space] <=> Glycine [periplasm] | several | - | - | -
Glycine Reversible Transport via Proton Symport, periplasmatic | Glycine [periplasm] + H+ [periplasm] <=> Glycine [cytosol] + H+ [cytosol] | several | - | - | -
Guanosine diffusion extracellular to periplasm | Guanosine [extracellular space] <=> Guanosine [periplasm] | several | - | - | -
Guanosine Transport in via Proton Symport Reversible, periplasmatic | Guanosine [periplasm] + H+ [periplasm] <=> Guanosine [cytosol] + H+ [cytosol] | several | - | - | -
Guanine diffusion extracellular to periplasm | Guanine [extracellular space] <=> Guanine [periplasm] | several | - | - | -
guanine transport in via proton symport, periplasmatic | Guanine [periplasm] + H+ [periplasm] => Guanine [cytosol] + H+ [cytosol] | several | - | - | -
Water diffusion extracellular to periplasm | H2O [extracellular space] <=> H2O [periplasm] | several | - | - | -
H2O Transport via Diffusion, periplasmatic | H2O [periplasm] <=> H2O [cytosol] | several | - | - | -
Hydrogen sulfide diffusion extracellular to periplasm | Hydrogen sulfide [extracellular space] <=> Hydrogen sulfide [periplasm] | several | - | - | -
h2s transport (diffusion), periplasmatic | Hydrogen sulfide [periplasm] <=> Hydrogen sulfide [cytosol] | several | - | - | -
hydrogen transport, periplasmatic | Hydrogen [cytosol] <=> Hydrogen [periplasm] | several | - | - | -
Hydrogen diffusion extracellular to periplasm | Hydrogen [extracellular space] <=> Hydrogen [periplasm] | several | - | - | -
hyaluronan degradation product 1 diffusion extracellular to periplasm | hyaluronan degradation product 1 [extracellular space] <=> hyaluronan degradation product 1 [periplasm] | several | - | - | -
hyaluronan biosynthesis, precursor 1 diffusion extracellular to periplasm | hyaluronan biosynthesis, precursor 1 [extracellular space] <=> hyaluronan biosynthesis, precursor 1 [periplasm] | several | - | - | -
hyaluronan diffusion extracellular to periplasm | hyaluronan [extracellular space] <=> hyaluronan [periplasm] | several | - | - | -
Mercury (Hg+2) ABC transporter, periplasmatic | ATP [cytosol] + H2O [cytosol] + Hg2+ [cytosol] => ADP [cytosol] + H+ [cytosol] + Hg2+ [periplasm] + phosphate [cytosol] | several | - | - | -
Hg2+ diffusion extracellular to periplasm | Hg2+ [extracellular space] <=> Hg2+ [periplasm] | several | - | - | -
L-histidine diffusion extracellular to periplasm | L-histidine [extracellular space] <=> L-histidine [periplasm] | several | - | - | -
L-histidine reversible transport via proton symport, periplasmatic | H+ [periplasm] + L-histidine [periplasm] <=> H+ [cytosol] + L-histidine [cytosol] | several | - | - | -
Product AS3TASE_HS2, GlcN2S-IdoA-GlcNAc-GlcA-Gal-Gal-Xyl-L-Ser (protein) diffusion extracellular to periplasm | Heparan sulfate degradation product 10 [extracellular space] <=> Heparan sulfate degradation product 10 [periplasm] | several | - | - | -
Product GAM2STASE_HS3, GlcN-IdoA-GlcNAc-GlcA-Gal-Gal-Xyl-L-Ser (protein) diffusion extracellular to periplasm | Heparan sulfate degradation product 11 [extracellular space] <=> Heparan sulfate degradation product 11 [periplasm] | several | - | - | -
Product GLCNACASE_HS2, GlcA-GlcNAc-IdoA-Gal-Gal-Xyl-L-Ser (protein) diffusion extracellular to periplasm | Heparan sulfate degradation product 12 [extracellular space] <=> Heparan sulfate degradation product 12 [periplasm] | several | - | - | -
Product GLCAASE_HS, GlcNAc-IdoA-Gal-Gal-Xyl-L-Ser (protein) diffusion extracellular to periplasm | Heparan sulfate degradation product 13 [extracellular space] <=> Heparan sulfate degradation product 13 [periplasm] | several | - | - | -
Product GLCNACASE_HS3, IdoA-Gal-Gal-Xyl-L-Ser (protein) diffusion extracellular to periplasm | Heparan sulfate degradation product 14 [extracellular space] <=> Heparan sulfate degradation product 14 [periplasm] | several | - | - | -
Product IDOURASE_HS3, Gal-Gal-Xyl-L-Ser (protein) diffusion extracellular to periplasm | Heparan sulfate degradation product 15 [extracellular space] <=> Heparan sulfate degradation product 15 [periplasm] | several | - | - | -
Product 1 HEPARL1_e, IdoA-GlcN2,6diS-GlcA-GlcN2,3,6triS diffusion extracellular to periplasm | Heparan sulfate degradation product 1 [extracellular space] <=> Heparan sulfate degradation product 1 [periplasm] | several | - | - | -